CTP biosynthesis via salvage pathway in Sediminitomix flava

Class: Pyrimidine metabolism. Proteins placed by automatic annotation (unreviewed entries).

Sub-pathway: CTP from cytidine
Step 1 of 3: uridine/cytidine kinase (EC 2.7.1.48). Genes: udk (BC781_106205, A0A315Z6M7)
  uridine + ATP = UMP + ADP + H(+) [RHEA:16825]
  cytidine + ATP = CMP + ADP + H(+) [RHEA:24674]
